# RNA processing > RNA 3'-end processing > mRNA polyadenylation > Cleavage and Polyadenylation Specificity Factor (CPSF) complex > component Fip1

Organism: Amborella trichopoda
Source: MapMan bin assignment (PLAZA 5.0)

Genes assigned to this bin (1):
- ATR0739G197

Identifier: 16.3.1.2.6
Parent bin: RNA processing > RNA 3'-end processing > mRNA polyadenylation > Cleavage and Polyadenylation Specificity Factor (CPSF) complex
